ABC transporters - Blastomyces gilchristii
KEGG pathway bgh02010
Organism: Blastomyces gilchristii (Eukaryotes > Fungi > Ascomycetes > Eurotiomycetes)
Derived from the reference map by orthology, which does not show that the pathway is active here.
Class: Environmental Information Processing > Membrane transport

The ATP-binding cassette (ABC) transporters form one of the largest known protein families, and are widespread in bacteria, archaea, and eukaryotes. They couple ATP hydrolysis to active transport of a wide variety of substrates such as ions, sugars, lipids, sterols, peptides, proteins, and drugs. The structure of a prokaryotic ABC transporter usually consists of three components; typically two integral membrane proteins each having six transmembrane segments, two peripheral proteins that bind and hydrolyze ATP, and a periplasmic (or lipoprotein) substrate-binding protein. Many of the genes for the three components form operons as in fact observed in many bacterial and archaeal genomes. On the other hand, in a typical eukaryotic ABC transporter, the membrane spanning protein and the ATP-binding protein are fused, forming a multi-domain protein with the membrane-spanning domain (MSD) and the nucleotide-binding domain (NBD).

Genes
* BDBG_06016: ABC transporter [K05643]
* BDBG_06093: ABC transporter ATP-binding protein [K05657]
* BDBG_00542: ABC a-pheromone efflux pump AtrD [K05658; EC 7.6.2.2]
* BDBG_00696: MDR efflux pump ABC3 [K05658; EC 7.6.2.2]
* BDBG_06204: multidrug resistance protein 3 [K05658; EC 7.6.2.2]
* BDBG_08511: ATP-binding cassette, subfamily B (MDR/TAP), member 1 [K05658; EC 7.6.2.2]
* BDBG_00047: ATPase [K05658; EC 7.6.2.2]
* BDBG_00317: iron-sulfur clusters transporter atm1, mitochondrial [K05662]
* BDBG_08486: ABC metal ion transporter [K05665; EC 7.6.2.3]
* BDBG_03801: ATP-binding cassette, subfamily D (ALD), member 2 [K15628; EC 7.6.2.4]
* BDBG_09095: peroxisomal ABC transporter [K15628; EC 7.6.2.4]
* BDBG_07385: ATP-binding cassette, subfamily G (WHITE), member 2 [K05681]
* BDBG_04699: ABC transporter [K05681]
* BDBG_01947: ATPase [K08711]
* BDBG_09287: ABC transporter [K08711]
* BDBG_17442: ATPase [K08711]
* BDBG_07712: ATPase [K08711]
* BDBG_01284: ABC transporter [K08711]
